Organism: Oryza nivara
Source: OnivaraCyc enzyme list, placed on PMN pathways by enzyme name (computationally predicted pathway/genome database)

Steps:
1. coenzyme A + a [pyruvate dehydrogenase E2 protein] N6-S-acetyldihydrolipoyl-L-lysine => acetyl-CoA + a [pyruvate dehydrogenase E2 protein] N6-dihydrolipoyl-L-lysine (EC 2.3.1.12)
   enzyme: lipoate acetyltransferase, encoded by ONIVA06G18960, ONIVA06G00330, ONIVA02G00450, ONIVA09G16210, ONIVA09G09470, ONIVA01G50290, ONIVA08G16670, ONIVA08G06370
   follows step 3
2. a [pyruvate dehydrogenase E2 protein] N6-dihydrolipoyl-L-lysine + NAD+ => a [pyruvate dehydrogenase E2 protein] N6-lipoyl-L-lysine + NADH + H+ (EC 1.8.1.4)
   enzyme: dihydrolipoamide dehydrogenase, encoded by ONIVA06G10450, ONIVA05G04330, ONIVA05G04540, ONIVA01G16850
3. pyruvate + a [pyruvate dehydrogenase E2 protein] N6-lipoyl-L-lysine + H+ => a [pyruvate dehydrogenase E2 protein] N6-S-acetyldihydrolipoyl-L-lysine + CO2 (EC 1.2.4.1)
   enzyme: pyruvate:[dihydrolipoyllysine-residue acetyltransferase]-lipoyllysine 2-oxidoreductase, encoded by ONIVA02G29210, ONIVA06G10750, ONIVA06G05120, ONIVA12G17910, ONIVA09G17020, ONIVA08G24850, ONIVA04G00750

Genes (19): ONIVA06G18960, ONIVA06G00330, ONIVA02G00450, ONIVA09G16210, ONIVA09G09470, ONIVA01G50290, ONIVA08G16670, ONIVA08G06370, ONIVA06G10450, ONIVA05G04330, ONIVA05G04540, ONIVA01G16850, ONIVA02G29210, ONIVA06G10750, ONIVA06G05120, ONIVA12G17910, ONIVA09G17020, ONIVA08G24850, ONIVA04G00750

The pathway described above is: pyruvate decarboxylation to acetyl CoA

Identifier: PYRUVDEHYD-PWY
Synonyms: pyruvate dehydrogenase complex; acetyl-CoA biosynthesis I (pyruvate dehydrogenase complex); pyruvic acid decarboxylation to acetyl CoA; pyruvate dehydrogenase system
Pathway class: Acetyl-CoA Biosynthesis; Carboxylic Acid Degradation
Part of: superpathway of acetyl-CoA biosynthesis; superpathway of cytosolic glycolysis (plants), pyruvate dehydrogenase and TCA cycle
Linked pathways: pyruvate -> Glycolysis; acetyl-CoA -> TCA cycle
Evidence in the reference record: experimental

Summary (from the reference record of this pathway):
General Information: 2-Oxo acid dehydrogenase complexes convert 2-oxo acids to the corresponding acyl-CoA derivatives in an irreversible reaction. Five members of this family are known at present, including the pyruvate dehydrogenase complex, the 2-oxoglutarate dehydrogenase complex, the branched-chain α-keto acid dehydrogenase complex, the glycine dehydrogenase complex, and the acetoin dehydrogenase complex. The 2-oxo acid dehydrogenase complexes share a common structure. They consist of three main components, namely a 2-oxo acid dehydrogenase (E1), a dihydrolipoamide acyltransferase (E2), and dihydrolipoamide dehydrogenase (E3). Plants have two forms of pyruvate dehydrogenase complex, one in the plastid and the other in the mitochondrion. The two complexes have distinct physiological roles. The plastid pyruvate dehydrogenase complex provides the main acetyl-CoA source for de novo fatty acid biosynthesis (fatty acid biosynthesis initiation I). The mitochondrial complex provides acetyl-CoA for the TCA cycle II (plants and fungi) cycle and NADH for oxidative phosphorylation. Both complexes are feedback inhibited by acetyl-CoA and NADH. However the two complexes differ in other aspects of enzyme characteristics. The mitochondrial complex but not the plastid one is regulated by phosphorylation. The plastid complex requires higher Mg2+ concentration and more alkaline pH for maximal enzyme activity [PMID 12631264].
